Dca17620 targets
Dianthus caryophyllus, PlantRegMap

Method: promoter scan with the factor's binding motif, no further support

Genes with the motif in their promoter (1120):
Dca16245, Dca9669, Dca60079, Dca35245, Dca49180, Dca62079, Dca52935, Dca3728, Dca38760, Dca31680, Dca8992, Dca27399, Dca4719, Dca5459, Dca61232, Dca40040, Dca9017, Dca60476, Dca44040, Dca26878, Dca38057, Dca52209, Dca55127, Dca18248, Dca3893,
Dca45948, Dca54023, Dca8316, Dca29412, Dca54800, Dca27532, Dca58170, Dca50091, Dca7308, Dca20129, Dca24633, Dca50836, Dca56665, Dca52162, Dca38514, Dca52915, Dca40799, Dca61248, Dca62306, Dca43143, Dca42955, Dca60793, Dca32803, Dca36292, Dca33299,
Dca5550, Dca5963, Dca2695, Dca24942, Dca58896, Dca11195, Dca50004, Dca29299, Dca53269, Dca6598, Dca5782, Dca55287, Dca28575, Dca37150, Dca4584, Dca342, Dca54354, Dca36305, Dca62059, Dca33745, Dca21858, Dca920, Dca18952, Dca47986, Dca41166,
Dca61311, Dca14175, Dca52836, Dca18365, Dca40169, Dca59972, Dca18342, Dca24353, Dca52136, Dca19863, Dca49163, Dca62336, Dca48654, Dca10987, Dca5949, Dca34507, Dca52905, Dca18782, Dca19367, Dca48637, Dca35620, Dca58256, Dca33315, Dca13126, Dca53679,
Dca61923, Dca43397, Dca54853, Dca35052, Dca51760, Dca11687, Dca49526, Dca10113, Dca9086, Dca20941, Dca21666, Dca9068, Dca1485, Dca28072, Dca62417, Dca42005, Dca55840, Dca51209, Dca38120, Dca1983, Dca36785, Dca28186, Dca36940, Dca24029, Dca42510,
Dca32458, Dca12936, Dca4201, Dca38375, Dca37118, Dca22858, Dca37995, Dca31593, Dca1933, Dca58560, Dca4514, Dca28488, Dca44479, Dca4274, Dca48523, Dca34815, Dca49572, Dca2870, Dca32540, Dca51653, Dca56947, Dca982, Dca50678, Dca44268, Dca20707,
Dca56470, Dca13598, Dca45249, Dca39348, Dca61538, Dca61083, Dca55149, Dca23249, Dca38054, Dca42366, Dca47142, Dca51016, Dca59325, Dca13998, Dca48861, Dca18087, Dca1100, Dca30907, Dca53271, Dca29198, Dca36734, Dca41100, Dca23344, Dca17818, Dca17468,
Dca55024, Dca7342, Dca37622, Dca49487, Dca53614, Dca55748, Dca33853, Dca9326, Dca49515, Dca43589, Dca44246, Dca25338, Dca33414, Dca45856, Dca5670, Dca61319, Dca7161, Dca60847, Dca41109, Dca32043, Dca41982, Dca21963, Dca10208, Dca29745, Dca20849,
Dca17883, Dca61717, Dca14159, Dca52524, Dca31408, Dca52584, Dca22744, Dca53793, Dca25919, Dca58296, Dca52071, Dca24352, Dca62270, Dca45488, Dca49320, Dca16996, Dca58899, Dca26969, Dca25166, Dca25381, Dca22149, Dca24526, Dca42785, Dca6180, Dca58038,
Dca24308, Dca52055, Dca10562, Dca30192, Dca21007, Dca61403, Dca49509, Dca30409, Dca15362, Dca56705, Dca39339, Dca37636, Dca17796, Dca59732, Dca214, Dca10031, Dca17819, Dca15097, Dca11456, Dca40447, Dca57806, Dca7213, Dca57769, Dca29315, Dca49069,
Dca43733, Dca36630, Dca13115, Dca41388, Dca4121, Dca27916, Dca38717, Dca37211, Dca7688, Dca12660, Dca2024, Dca45591, Dca3843, Dca53551, Dca33004, Dca61490, Dca43065, Dca49199, Dca54144, Dca54341, Dca58219, Dca28953, Dca36601, Dca38572, Dca45541,
Dca1105, Dca57225, Dca48910, Dca8268, Dca58493, Dca46533, Dca48564, Dca5007, Dca12514, Dca50404, Dca56635, Dca18205, Dca39856, Dca23951, Dca49104, Dca48986, Dca15309, Dca22287, Dca6366, Dca53516, Dca5616, Dca31285, Dca53701, Dca32825, Dca18208,
Dca38285, Dca36114, Dca48060, Dca38820, Dca3770, Dca2516, Dca37350, Dca48851, Dca57347, Dca28649, Dca49600, Dca25152, Dca19122, Dca56528, Dca52247, Dca29751, Dca53108, Dca4717, Dca17010, Dca57700, Dca10905, Dca41699, Dca34145, Dca31672, Dca24134,
Dca1013, Dca29788, Dca10589, Dca53065, Dca18415, Dca9755, Dca25454, Dca21746, Dca1981, Dca59474, Dca6303, Dca5311, Dca2900, Dca20138, Dca48502, Dca49984, Dca3070, Dca19315, Dca56506, Dca39212, Dca11798, Dca1696, Dca27447, Dca4924, Dca25894,
Dca39975, Dca16613, Dca26306, Dca57267, Dca23486, Dca15264, Dca27770, Dca13202, Dca1117, Dca33189, Dca17131, Dca2090, Dca41856, Dca29946, Dca8097, Dca14151, Dca38728, Dca19210, Dca56632, Dca44750, Dca32554, Dca3056, Dca4743, Dca33176, Dca10228,
Dca11547, Dca55704, Dca18075, Dca59563, Dca62347, Dca32605, Dca17051, Dca24309, Dca61455, Dca35288, Dca28422, Dca44861, Dca32572, Dca38522, Dca22961, Dca60663, Dca14187, Dca45922, Dca45599, Dca49689, Dca6999, Dca16876, Dca58737, Dca30906, Dca192,
Dca44731, Dca44667, Dca18052, Dca49851, Dca25818, Dca20013, Dca11853, Dca16564, Dca49189, Dca38554, Dca41315, Dca53619, Dca24171, Dca56478, Dca36234, Dca54269, Dca59075, Dca28886, Dca23938, Dca5862, Dca34552, Dca32567, Dca10198, Dca2480, Dca20340,
Dca47073, Dca24695, Dca58249, Dca28724, Dca57534, Dca27495, Dca61249, Dca9229, Dca41879, Dca26433, Dca52051, Dca61452, Dca54091, Dca1212, Dca49799, Dca24465, Dca61556, Dca42314, Dca41385, Dca2162, Dca46496, Dca46732, Dca2270, Dca25758, Dca7283,
Dca44736, Dca23952, Dca58860, Dca47324, Dca2675, Dca21682, Dca28524, Dca675, Dca31417, Dca50615, Dca43045, Dca58232, Dca46223, Dca41617, Dca29747, Dca51926, Dca9548, Dca8959, Dca38595, Dca18266, Dca35742, Dca62435, Dca7046, Dca5361, Dca19793,
Dca4862, Dca55504, Dca3604, Dca40517, Dca23730, Dca49105, Dca58363, Dca20906, Dca46226, Dca11931, Dca55482, Dca50230, Dca50832, Dca1982, Dca51008, Dca1292, Dca4171, Dca4949, Dca8792, Dca21441, Dca51070, Dca46503, Dca47403, Dca542, Dca10650,
Dca21748, Dca39538, Dca35876, Dca41274, Dca60875, Dca60998, Dca29197, Dca61434, Dca12731, Dca10981, Dca7206, Dca43851, Dca40085, Dca55947, Dca26682, Dca33232, Dca47551, Dca22729, Dca21114, Dca12202, Dca23069, Dca23828, Dca22764, Dca55012, Dca39795,
Dca49229, Dca37882, Dca5979, Dca41030, Dca30848, Dca14256, Dca49276, Dca60480, Dca31481, Dca47141, Dca7665, Dca42440, Dca21149, Dca225, Dca29362, Dca57701, Dca41952, Dca6238, Dca21371, Dca62040, Dca2198, Dca38153, Dca52156, Dca18137, Dca24900,
Dca1461, Dca42162, Dca43743, Dca56710, Dca52235, Dca29254, Dca24620, Dca46283, Dca29244, Dca49812, Dca25839, Dca44408, Dca59555, Dca24511, Dca56247, Dca14418, Dca58234, Dca15670, Dca17052, Dca31851, Dca41276, Dca46492, Dca35105, Dca60592, Dca37425,
Dca36782, Dca47460, Dca37426, Dca49564, Dca56088, Dca17510, Dca10789, Dca59579, Dca14729, Dca49493, Dca40871, Dca1605, Dca2710, Dca30244, Dca13602, Dca43087, Dca48638, Dca27382, Dca62298, Dca61493, Dca31443, Dca6093, Dca29415, Dca55235, Dca3665,
Dca34592, Dca30913, Dca42810, Dca20956, Dca50579, Dca41524, Dca27972, Dca19238, Dca25541, Dca15422, Dca27820, Dca61175, Dca53856, Dca19345, Dca11247, Dca6529, Dca34740, Dca19428, Dca2227, Dca23228, Dca28727, Dca21908, Dca37242, Dca28974, Dca58837,
Dca40449, Dca18219, Dca48757, Dca36972, Dca28479, Dca29393, Dca40797, Dca53529, Dca43141, Dca28746, Dca2088, Dca3838, Dca37799, Dca27600, Dca34471, Dca25048, Dca22530, Dca1090, Dca49998, Dca37654, Dca39799, Dca24770, Dca16502, Dca50699, Dca37050,
Dca14706, Dca18223, Dca26950, Dca4872, Dca30311, Dca49277, Dca20812, Dca26787, Dca15525, Dca30555, Dca31699, Dca61282, Dca36705, Dca39519, Dca24930, Dca14638, Dca52002, Dca32053, Dca2615, Dca62341, Dca14229, Dca41704, Dca32473, Dca51406, Dca58603,
Dca32982, Dca14020, Dca12706, Dca60208, Dca53669, Dca61327, Dca19818, Dca6960, Dca12976, Dca49511, Dca43882, Dca34287, Dca9241, Dca9137, Dca5285, Dca43408, Dca17357, Dca16516, Dca294, Dca33802, Dca8661, Dca45641, Dca26333, Dca10356, Dca16681,
Dca39762, Dca43016, Dca45612, Dca24423, Dca47726, Dca30098, Dca10088, Dca30410, Dca14582, Dca61357, Dca57969, Dca11621, Dca44214, Dca61561, Dca44056, Dca21372, Dca58875, Dca3605, Dca58477, Dca38383, Dca45693, Dca10112, Dca31916, Dca21478, Dca976,
Dca59287, Dca24204, Dca14743, Dca55042, Dca46730, Dca49939, Dca4929, Dca22609, Dca28920, Dca7010, Dca30963, Dca21756, Dca7645, Dca27463, Dca36318, Dca57485, Dca40709, Dca55937, Dca56560, Dca57816, Dca49848, Dca28484, Dca19195, Dca12395, Dca60070,
Dca18496, Dca50296, Dca20721, Dca23550, Dca19310, Dca4842, Dca45221, Dca5517, Dca41983, Dca41757, Dca48838, Dca54254, Dca15112, Dca34666, Dca43762, Dca48566, Dca51302, Dca55002, Dca41506, Dca13160, Dca11248, Dca14308, Dca13325, Dca32313, Dca30844,
Dca11612, Dca38440, Dca36319, Dca24299, Dca17431, Dca23544, Dca54551, Dca10508, Dca16914, Dca12816, Dca39742, Dca2111, Dca56208, Dca50096, Dca11150, Dca34495, Dca34274, Dca13695, Dca27074, Dca48873, Dca770, Dca37541, Dca1273, Dca14593, Dca31004,
Dca13601, Dca22275, Dca35700, Dca15546, Dca5070, Dca31177, Dca48396, Dca51851, Dca8562, Dca34092, Dca16955, Dca7632, Dca13679, Dca1182, Dca12128, Dca43063, Dca48143, Dca16977, Dca35577, Dca28516, Dca49455, Dca44554, Dca29520, Dca34375, Dca3475,
Dca37600, Dca53274, Dca19057, Dca44895, Dca4167, Dca58238, Dca11596, Dca30162, Dca58312, Dca55404, Dca41247, Dca44874, Dca28408, Dca49920, Dca27400, Dca24691, Dca12142, Dca52353, Dca38716, Dca54813, Dca15617, Dca11859, Dca50662, Dca13364, Dca1886,
Dca5263, Dca16982, Dca3726, Dca12007, Dca49764, Dca43808, Dca49517, Dca54106, Dca9912, Dca1453, Dca6200, Dca17429, Dca47040, Dca55401, Dca43658, Dca59534, Dca58240, Dca37462, Dca55819, Dca34686, Dca49241, Dca57461, Dca23418, Dca39328, Dca29363,
Dca39211, Dca5236, Dca38423, Dca32366, Dca13525, Dca50232, Dca53314, Dca39432, Dca41411, Dca22687, Dca54509, Dca54872, Dca5265, Dca1239, Dca41957, Dca13991, Dca666, Dca50591, Dca55763, Dca59112, Dca26114, Dca50809, Dca56419, Dca55049, Dca46398,
Dca30072, Dca51072, Dca50593, Dca11615, Dca379, Dca5542, Dca8557, Dca49411, Dca23291, Dca5362, Dca1360, Dca57533, Dca60013, Dca41218, Dca19289, Dca14937, Dca49525, Dca31504, Dca45890, Dca2657, Dca57716, Dca5069, Dca30894, Dca3091, Dca30634,
Dca57770, Dca49436, Dca47721, Dca45602, Dca11910, Dca14968, Dca62233, Dca19642, Dca12992, Dca11152, Dca52674, Dca14902, Dca20848, Dca49275, Dca32814, Dca19293, Dca33262, Dca34317, Dca57201, Dca38697, Dca58322, Dca24992, Dca57811, Dca37064, Dca50866,
Dca36605, Dca51893, Dca3184, Dca55592, Dca56558, Dca37103, Dca9754, Dca32178, Dca28584, Dca56965, Dca48295, Dca4336, Dca44768, Dca57916, Dca47611, Dca33030, Dca52736, Dca51583, Dca40162, Dca17492, Dca45761, Dca55572, Dca18739, Dca39804, Dca42661,
Dca12939, Dca23201, Dca39603, Dca12490, Dca9160, Dca62348, Dca436, Dca50522, Dca1859, Dca47097, Dca40199, Dca30904, Dca57307, Dca8687, Dca15749, Dca53796, Dca10609, Dca22083, Dca17548, Dca13492, Dca55791, Dca2641, Dca41496, Dca3198, Dca17121,
Dca54613, Dca16327, Dca8685, Dca2696, Dca29577, Dca32806, Dca37879, Dca8079, Dca54386, Dca7517, Dca961, Dca29829, Dca52014, Dca29719, Dca53224, Dca6419, Dca9242, Dca42581, Dca27141, Dca21304, Dca55411, Dca36881, Dca57637, Dca52354, Dca48257,
Dca10812, Dca58534, Dca3135, Dca10559, Dca37872, Dca6326, Dca52292, Dca13069, Dca39162, Dca49419, Dca16570, Dca43538, Dca54355, Dca59059, Dca56785, Dca4239, Dca35656, Dca43750, Dca29473, Dca26170, Dca25920, Dca17235, Dca4172, Dca38544, Dca17977,
Dca17561, Dca24508, Dca25492, Dca20106, Dca51424, Dca18959, Dca3877, Dca61771, Dca37553, Dca14181, Dca41398, Dca47841, Dca2933, Dca19265, Dca13954, Dca57157, Dca39751, Dca60007, Dca16018, Dca7564, Dca10745, Dca18700, Dca22277, Dca7182, Dca20882,
Dca57911, Dca53564, Dca36865, Dca5653, Dca17400, Dca48365, Dca37959, Dca58848, Dca39763, Dca22603, Dca41300, Dca51001, Dca22822, Dca9940, Dca14713, Dca28598, Dca55423, Dca44641, Dca48170, Dca30659, Dca46422, Dca24173, Dca1462, Dca47490, Dca14941,
Dca25167, Dca49825, Dca19616, Dca23763, Dca16111, Dca51908, Dca29750, Dca13593, Dca19503, Dca7484, Dca18178, Dca16680, Dca19008, Dca9913, Dca40468, Dca20025, Dca14864, Dca22836, Dca53667, Dca53396
